Threonine and Lysine Metabolism in Vibrio nigripulchritudo SFn1
Subsystem of EMBL GEMs Vibrio nigripulchritudo SFn1, a genome-scale metabolic model of Vibrio nigripulchritudo SFn1. It holds 13 reactions and 21 genes.
The model file names no subsystems; reactions are grouped by the subsystem or pathway that their identifiers have in BiGG, VMH, KEGG or MetaCyc, so a group may be only a fragment of its pathway.

1. Aspartate kinase, EC 2.7.2.4
   L-Aspartate + ATP <=> 4-Phospho-L-aspartate + ADP  (cytosol)
   Genes: WP_022549561.1 or WP_022549659.1 or WP_022551980.1 or WP_038199978.1

2. Aspartate-semialdehyde dehydrogenase, EC 1.2.1.11
   L-Aspartate 4-semialdehyde + Nicotinamide adenine dinucleotide phosphate + Phosphate <=> 4-Phospho-L-aspartate + H+ + Nicotinamide adenine dinucleotide phosphate - reduced  (cytosol)
   Genes: QMG91_RS12725 or asd

3. L-allo-threonine dehydrogenase, EC 1.1.1.381
   L-Allo-threonine + Nicotinamide adenine dinucleotide phosphate <=> L-2-Amino-3-oxobutanoate + H+ + Nicotinamide adenine dinucleotide phosphate - reduced  (cytosol)
   Genes: WP_022552088.1 or WP_022560902.1

4. Homoserine dehydrogenase (NADPH), EC 1.1.1.3
   L-Homoserine + Nicotinamide adenine dinucleotide phosphate <=> L-Aspartate 4-semialdehyde + H+ + Nicotinamide adenine dinucleotide phosphate - reduced  (cytosol)
   Genes: WP_022549659.1 or WP_022551980.1

5. Dihydrodipicolinate synthase
   L-Aspartate 4-semialdehyde + Pyruvate => 2,3-Dihydrodipicolinate + H+ + 2 H2O  (cytosol)
   Genes: WP_022549953.1 or WP_022550370.1 or WP_022560765.1

6. Dihydrodipicolinate reductase (NADPH), EC 1.3.1.26
   2,3-Dihydrodipicolinate + H+ + Nicotinamide adenine dinucleotide phosphate - reduced => Nicotinamide adenine dinucleotide phosphate + 2,3,4,5-Tetrahydrodipicolinate  (cytosol)
   Genes: dapB

7. Tetrahydrodipicolinate succinylase, EC 2.3.1.117
   H2O + Succinyl-CoA + 2,3,4,5-Tetrahydrodipicolinate => Coenzyme A + N-Succinyl-2-L-amino-6-oxoheptanedioate  (cytosol)
   Genes: WP_022549839.1

8. Succinyldiaminopimelate transaminase, EC 2.6.1.17
   2-Oxoglutarate + N-Succinyl-LL-2,6-diaminoheptanedioate <=> L-Glutamate + N-Succinyl-2-L-amino-6-oxoheptanedioate  (cytosol)
   Genes: WP_022551953.1

9. Homoserine kinase, EC 2.7.1.39
   ATP + L-Homoserine => ADP + H+ + O-Phospho-L-homoserine  (cytosol)
   Genes: WP_022549660.1

10. Threonine synthase, EC 4.2.3.1
   H2O + O-Phospho-L-homoserine => Phosphate + L-Threonine  (cytosol)
   Genes: WP_022549661.1

11. Succinyl-diaminopimelate desuccinylase, EC 3.5.1.18
   H2O + N-Succinyl-LL-2,6-diaminoheptanedioate => LL-2,6-Diaminoheptanedioate + Succinate  (cytosol)
   Genes: WP_022549955.1 or WP_022550129.1 or WP_022560775.1

12. Diaminopimelate epimerase, EC 5.1.1.7
   LL-2,6-Diaminoheptanedioate <=> Meso-2,6-Diaminoheptanedioate  (cytosol)
   Genes: WP_022552104.1

13. Diaminopimelate decarboxylase, EC 4.1.1.20
   Meso-2,6-Diaminoheptanedioate + H+ => CO2 + L-Lysine  (cytosol)
   Genes: WP_022552105.1